glyoxylate cycle

Organism: Panicum hallii
Source: PhalliiCyc enzyme list, placed on PMN pathways by enzyme name (computationally predicted pathway/genome database)

Reaction steps:
1. acetyl-CoA + H2O + oxaloacetate => citrate + coenzyme A + H+ (EC 2.3.3.3, 2.3.3.16, 2.3.3.1; CITSYN-RXN)
   enzyme: citrate synthase, encoded by Pahal.1G071300, Pahal.1G098100
   follows step 6
2. citrate <=> cis-aconitate + H2O (EC 4.2.1.3; ACONITATEDEHYDR-RXN)
   enzyme: aconitase, encoded by Pahal.6G059400, Pahal.9G613200, Pahal.2G387800, Pahal.4G226200, Pahal.7G002400
3. cis-aconitate + H2O <=> D-threo-isocitrate (EC 4.2.1.3; ACONITATEHYDR-RXN)
   enzyme: aconitase, encoded by Pahal.6G059400, Pahal.9G613200, Pahal.2G387800, Pahal.4G226200, Pahal.7G002400
4. D-threo-isocitrate => glyoxylate + succinate (EC 4.1.3.1; ISOCIT-CLEAV-RXN)
   enzyme: isocitrate lyase, encoded by Pahal.2G393900
5. acetyl-CoA + H2O + glyoxylate => H+ + (S)-malate + coenzyme A (EC 2.3.3.9; MALSYN-RXN)
   enzyme: malate synthase A, encoded by Pahal.7G197100
6. (S)-malate + NAD+ <=> oxaloacetate + NADH + H+ (EC 1.1.1.37; MALATE-DEH-RXN)
   enzyme: malate dehydrogenase, encoded by Pahal.5G163200, Pahal.5G176100, Pahal.7G244100, Pahal.3G143000, Pahal.3G171900, Pahal.3G172000, Pahal.5G504300, Pahal.3G508800, Pahal.9G069500, Pahal.6G213200, Pahal.2G456900, Pahal.9G220900, Pahal.6G305700

Genes (22): Pahal.1G071300, Pahal.1G098100, Pahal.6G059400, Pahal.9G613200, Pahal.2G387800, Pahal.4G226200, Pahal.7G002400, Pahal.2G393900, Pahal.7G197100, Pahal.5G163200, Pahal.5G176100, Pahal.7G244100, Pahal.3G143000, Pahal.3G171900, Pahal.3G172000, Pahal.5G504300, Pahal.3G508800, Pahal.9G069500, Pahal.6G213200, Pahal.2G456900, Pahal.9G220900, Pahal.6G305700

Identifier: GLYOXYLATE-BYPASS
Synonyms: glyoxylate bypass; glyoxylate shunt
Pathway class: Generation of Precursor Metabolites and Energy
Part of: superpathway of glyoxylate cycle and fatty acid degradation
Linked pathways: acetyl-CoA -> pyruvate decarboxylation to acetyl CoA; succinate -> Biosynthesis
Evidence in the reference record: experimental

Summary (from the reference record of this pathway):
General Information: The glyoxylate cycle is involved primarily in the conversion of lipids into carbohydrates, which occurs in germinating oil seeds (for an overview, see superpathway of glyoxylate cycle and fatty acid degradation). This pathway is essentially a modified version of the TCA cycle (see TCA cycle II (plants and fungi)) that bypasses those steps in the cycle that lead to a loss of CO2. This pathway uses a two-step bypass (compared to the TCA cycle), which converts D-isocitrate to form succinate and (S)-malate via the formation of glyoxylate. The two enzymes responsible for this bypass are isocitrate lyase (EC 4.1.3.1) and malate synthase (EC 2.3.3.9).
